EMBL GEMs Desulfonatronum thiosulfatophilum ASO4 2: Methionine Metabolism
Organism: Desulfonatronum thiosulfatophilum ASO4 2
14 reactions and 9 genes.
The model file names no subsystems; reactions are grouped by the subsystem or pathway that their identifiers have in BiGG, VMH, KEGG or MetaCyc, so a group may be only a fragment of its pathway.

reaction | equation | compartment | EC | gene rule | PMID
HSERTA: Homoserine O trans acetylase | Acetyl-CoA + L-Homoserine <=> Coenzyme A + O Acetyl L homoserine | cytosol | 2.3.1.31 | WP_092118820.1 or (WP_092118820.1 and WP_092118823.1) | -
AHSERL2: O acetylhomoserine  thiol  lyase | Hydrogen sulfide + O Acetyl L homoserine => Acetate + H+ + L-Homocysteine | cytosol | 2.5.1.49 | WP_092116107.1 | -
AHCi: Adenosylhomocysteinase | S-Adenosyl-L-homocysteine + H2O <=> Adenosine + L-Homocysteine | cytosol | 3.3.1.1 | WP_092117137.1 | -
METS: Methionine synthase | 5-Methyltetrahydrofolate + L-Homocysteine => H+ + L-Methionine + 5,6,7,8-Tetrahydrofolate | cytosol | 2.1.1.13 | WP_092116325.1 or WP_092121078.1 | -
METAT: Methionine adenosyltransferase | ATP + H2O + L-Methionine => S-Adenosyl-L-methionine + Phosphate + Diphosphate | cytosol | 2.5.1.6 | WP_092119987.1 | -
CYTOM: Cytosine 5 methyltransferase | S-Adenosyl-L-methionine + Cytosine <=> S-Adenosyl-L-homocysteine + H+ + 5-Methylcytosine | cytosol | 2.1.1.37 | - | -
AHCYSNS: S-adenosylhomocysteine nucleosidase | S-Adenosyl-L-homocysteine + H2O => Adenine + S-Ribosyl-L-homocysteine | cytosol | 3.2.2.9 | WP_092117203.1 | -
METOX1s: Methionine oxidation (spontaneous) | Hydrogen peroxide + L-Methionine => H2O + L-Methionine Sulfoxide | cytosol | - | none (spontaneous) | -
METSOXR1: L-methionine-S-oxide reductase | L-Methionine Sulfoxide + Reduced thioredoxin => H2O + L-Methionine + Oxidized thioredoxin | cytosol | 1.8.4.14 | WP_092122421.1 | -
METOX2s: Methionine oxidation 2 (spontaneous) | Hydrogen peroxide + L-Methionine => H2O + L-methionine-R-sulfoxide | cytosol | - | none (spontaneous) | -
METSOXR2: L-methionine-R-sulfoxide reductase | L-methionine-R-sulfoxide + Reduced thioredoxin => H2O + L-Methionine + Oxidized thioredoxin | cytosol | 1.8.4.14 | WP_092122421.1 | -
HSST: Homoserine O-succinyltransferase | L-Homoserine + Succinyl-CoA => Coenzyme A + O-Succinyl-L-homoserine | cytosol | 2.3.1.46 | - | -
SHSL1: O-succinylhomoserine lyase (L-cysteine) | L-Cysteine + O-Succinyl-L-homoserine => L-Cystathionine + H+ + Succinate | cytosol | 2.5.1.48 | WP_092116107.1 | -
CYSTGL: Cystathionine g lyase | L-Cystathionine + H2O => 2-Oxobutanoate + L-Cysteine + Ammonium | cytosol | 4.4.1.1 | - | -